Organism: Rattus norvegicus (translated from human by orthology)

Regulation collected from pathway and interaction resources:
1. E2f4 regulates transcription of [this gene product] [HTRIdb; PMID 17531812]
2. Foxp3 regulates transcription of [this gene product] [HTRIdb; PMID 20554955]
3. Binding partners, no direction known: A6HIT0 [HuRI, IntAct; PMID 21516116, 25416956, 31515488]; Sf3b4 [HPRD, HuRI, IntAct; PMID 16189514, 21516116, 25416956]

Target: A6IF86
Identifier: A6IF86